Lanosterol biosynthesis in Crotalus adamanteus

Class: Terpene metabolism. Proteins placed by automatic annotation (unreviewed entries).

Sub-pathway: lanosterol from farnesyl diphosphate
Step 1 of 3: squalene synthase (EC 2.5.1.21). Genes: J3S569
  2 (2E,6E)-farnesyl diphosphate + NADPH + H(+) = squalene + 2 diphosphate + NADP(+) [RHEA:32295]
  2 (2E,6E)-farnesyl diphosphate + NADH + H(+) = squalene + 2 diphosphate + NAD(+) [RHEA:32299]
  presqualene diphosphate + NADH + H(+) = squalene + diphosphate + NAD(+) [RHEA:22228]
  presqualene diphosphate + NADPH + H(+) = squalene + diphosphate + NADP(+) [RHEA:22232]
  2 (2E,6E)-farnesyl diphosphate = presqualene diphosphate + diphosphate [RHEA:22672]
Step 2 of 3: squalene monooxygenase (EC 1.14.14.17). Genes: A0A0F7Z510
  squalene + reduced [NADPH--hemoprotein reductase] + O2 = (S)-2,3-epoxysqualene + oxidized [NADPH--hemoprotein reductase] + H2O + H(+) [RHEA:25282]
